# Coenzyme metabolism > iron-sulfur cluster assembly machinery > cytosolic CIA system > transfer phase > assembly factor (NAR1)

Organism: Populus trichocarpa
Source: MapMan bin assignment (PLAZA 5.0)

Genes assigned to this bin (2):
- LOC18109336 (protein NAR1)
- LOC7495627 (protein NAR1)

Identifier: 7.11.3.2.4
Parent bin: Coenzyme metabolism > iron-sulfur cluster assembly machinery > cytosolic CIA system > transfer phase
